F511_08563 targets
Dorcoceras hygrometricum, PlantRegMap

Method: promoter scan with the factor's binding motif, no further support

Genes with the motif in their promoter (2358):
F511_16092, F511_17373, F511_33949, F511_45851, F511_32818, F511_19270, F511_37495, F511_22908, F511_47079, F511_08493, F511_27615, F511_29956, F511_46993, F511_09387, F511_10148, F511_05967, F511_09363, F511_47565, F511_36574, F511_45282, F511_18703, F511_45267, F511_34739, F511_45726, F511_11830,
F511_42703, F511_29954, F511_08114, F511_10362, F511_00563, F511_06670, F511_15023, F511_47741, F511_27735, F511_26320, F511_30689, F511_45342, F511_46166, F511_45176, F511_20535, F511_27374, F511_07233, F511_26001, F511_32895, F511_05745, F511_46105, F511_37285, F511_20355, F511_39744, F511_27921,
F511_11019, F511_26988, F511_23205, F511_36520, F511_28640, F511_00164, F511_02506, F511_36663, F511_08788, F511_22139, F511_33264, F511_47283, F511_13446, F511_05854, F511_01476, F511_21266, F511_42334, F511_21523, F511_34101, F511_18022, F511_19876, F511_25209, F511_45174, F511_45510, F511_28758,
F511_45565, F511_38703, F511_08091, F511_03613, F511_21298, F511_38048, F511_37023, F511_08088, F511_08388, F511_01583, F511_15253, F511_38563, F511_22423, F511_15409, F511_47090, F511_45652, F511_45769, F511_28879, F511_39935, F511_31273, F511_27630, F511_46119, F511_16746, F511_29246, F511_45100,
F511_10017, F511_17750, F511_24829, F511_21461, F511_37309, F511_08785, F511_45179, F511_09723, F511_02413, F511_22944, F511_16779, F511_46314, F511_41751, F511_38309, F511_25205, F511_33389, F511_12131, F511_46900, F511_26108, F511_10876, F511_04336, F511_45776, F511_19965, F511_23416, F511_19774,
F511_37785, F511_46515, F511_15747, F511_12268, F511_34783, F511_08541, F511_04664, F511_33924, F511_47043, F511_11959, F511_43194, F511_05314, F511_02658, F511_22223, F511_46024, F511_24876, F511_18295, F511_03719, F511_45800, F511_46289, F511_39880, F511_24585, F511_03735, F511_42494, F511_07353,
F511_37773, F511_47527, F511_31533, F511_08490, F511_06587, F511_19755, F511_27105, F511_47011, F511_19483, F511_11028, F511_12726, F511_43278, F511_47470, F511_47147, F511_43437, F511_16205, F511_02356, F511_34102, F511_46133, F511_06898, F511_45063, F511_17961, F511_24750, F511_47311, F511_25789,
F511_20623, F511_03680, F511_22355, F511_15559, F511_09389, F511_24145, F511_13222, F511_03498, F511_32419, F511_10152, F511_45343, F511_14787, F511_47047, F511_43672, F511_09458, F511_13375, F511_44949, F511_29718, F511_34686, F511_41718, F511_19674, F511_38532, F511_46100, F511_11122, F511_45992,
F511_16543, F511_13403, F511_46829, F511_09377, F511_28054, F511_43545, F511_43301, F511_44694, F511_13589, F511_29698, F511_18194, F511_46806, F511_18947, F511_22507, F511_25764, F511_46707, F511_33704, F511_23689, F511_05531, F511_17932, F511_10358, F511_07435, F511_36077, F511_21296, F511_29974,
F511_09373, F511_08083, F511_09399, F511_45802, F511_15562, F511_37825, F511_14088, F511_04658, F511_45699, F511_33294, F511_47042, F511_30677, F511_32364, F511_40905, F511_47409, F511_12305, F511_44980, F511_47505, F511_33490, F511_08078, F511_09268, F511_25200, F511_37254, F511_04318, F511_11633,
F511_19822, F511_25212, F511_09390, F511_08046, F511_09793, F511_13516, F511_14476, F511_26184, F511_04840, F511_12735, F511_37085, F511_33829, F511_03426, F511_31875, F511_08105, F511_46150, F511_04519, F511_25210, F511_45914, F511_29067, F511_37822, F511_45227, F511_36120, F511_04290, F511_46953,
F511_46509, F511_29752, F511_10674, F511_09595, F511_05771, F511_37122, F511_09462, F511_47025, F511_18548, F511_14438, F511_15218, F511_32757, F511_46077, F511_46617, F511_28317, F511_44166, F511_46595, F511_16706, F511_45256, F511_24895, F511_25663, F511_43659, F511_08540, F511_41484, F511_28047,
F511_41474, F511_22076, F511_35934, F511_01055, F511_38629, F511_43767, F511_01164, F511_45221, F511_45303, F511_25629, F511_02400, F511_38585, F511_15357, F511_06975, F511_45080, F511_41000, F511_16641, F511_45169, F511_05528, F511_02014, F511_04325, F511_28555, F511_08008, F511_45446, F511_45384,
F511_04301, F511_08089, F511_37408, F511_21555, F511_22451, F511_46256, F511_43713, F511_42109, F511_30617, F511_04013, F511_45610, F511_46365, F511_25191, F511_26328, F511_26257, F511_09396, F511_14555, F511_29959, F511_19576, F511_08126, F511_43770, F511_46299, F511_43746, F511_40255, F511_08102,
F511_26281, F511_35527, F511_22695, F511_23866, F511_45211, F511_47092, F511_08511, F511_32890, F511_43056, F511_19399, F511_08124, F511_07809, F511_46336, F511_22312, F511_23686, F511_31546, F511_06636, F511_33094, F511_15126, F511_36205, F511_46930, F511_42200, F511_47031, F511_34603, F511_36613,
F511_28168, F511_02381, F511_10452, F511_37229, F511_07014, F511_19258, F511_39377, F511_06420, F511_04618, F511_31315, F511_29935, F511_35877, F511_36327, F511_46682, F511_47221, F511_12661, F511_43364, F511_04293, F511_46604, F511_45573, F511_19227, F511_09657, F511_02348, F511_24333, F511_28334,
F511_08109, F511_40211, F511_34010, F511_21120, F511_15332, F511_30838, F511_45143, F511_23047, F511_11999, F511_21897, F511_45690, F511_47360, F511_41014, F511_46973, F511_47663, F511_17271, F511_46629, F511_15574, F511_12851, F511_31295, F511_11749, F511_14442, F511_46016, F511_08501, F511_46228,
F511_22785, F511_04370, F511_08419, F511_35709, F511_24279, F511_35655, F511_47242, F511_22511, F511_01962, F511_47504, F511_24472, F511_09357, F511_06935, F511_46881, F511_43630, F511_31079, F511_20610, F511_18431, F511_31586, F511_02376, F511_15557, F511_16572, F511_33014, F511_22333, F511_09546,
F511_37259, F511_19496, F511_38104, F511_22850, F511_05303, F511_23385, F511_00152, F511_29397, F511_35989, F511_01930, F511_13429, F511_19493, F511_03195, F511_46883, F511_31718, F511_05322, F511_06865, F511_45591, F511_28764, F511_13232, F511_04111, F511_02566, F511_31885, F511_26612, F511_08111,
F511_09374, F511_47329, F511_08056, F511_19681, F511_37212, F511_02425, F511_09366, F511_35802, F511_24164, F511_46646, F511_33532, F511_46084, F511_30286, F511_36448, F511_02209, F511_04315, F511_43561, F511_08057, F511_26960, F511_37167, F511_39196, F511_20523, F511_26163, F511_19800, F511_36297,
F511_41241, F511_23234, F511_20907, F511_31344, F511_36191, F511_12584, F511_46669, F511_32648, F511_45585, F511_23708, F511_31700, F511_24345, F511_13233, F511_35047, F511_43960, F511_42372, F511_30578, F511_16211, F511_31336, F511_16182, F511_39188, F511_35094, F511_36685, F511_12941, F511_39890,
F511_20543, F511_13775, F511_08037, F511_15549, F511_11038, F511_02373, F511_08034, F511_02422, F511_44561, F511_17925, F511_19174, F511_46288, F511_46094, F511_37299, F511_08520, F511_18442, F511_47426, F511_02220, F511_08531, F511_45817, F511_47170, F511_35860, F511_45789, F511_46746, F511_15255,
F511_25338, F511_05187, F511_32912, F511_30970, F511_35600, F511_16198, F511_11523, F511_30456, F511_04312, F511_08665, F511_28045, F511_08043, F511_01392, F511_02988, F511_34700, F511_46837, F511_26111, F511_00866, F511_06642, F511_46620, F511_37031, F511_01230, F511_47642, F511_43227, F511_11270,
F511_09383, F511_06506, F511_13846, F511_29951, F511_02361, F511_44037, F511_46496, F511_09405, F511_07537, F511_45400, F511_46503, F511_20475, F511_26492, F511_28661, F511_44699, F511_21079, F511_03790, F511_12017, F511_40374, F511_05876, F511_40545, F511_44546, F511_47487, F511_47338, F511_22954,
F511_24286, F511_04723, F511_46861, F511_46346, F511_13728, F511_41451, F511_09447, F511_24284, F511_29637, F511_28281, F511_08125, F511_24273, F511_21137, F511_25485, F511_45998, F511_32266, F511_04419, F511_36071, F511_27320, F511_10523, F511_47389, F511_03249, F511_46934, F511_44528, F511_09361,
F511_43324, F511_19747, F511_00464, F511_33547, F511_43294, F511_38584, F511_18885, F511_46573, F511_27926, F511_08123, F511_02001, F511_04338, F511_32214, F511_16821, F511_16223, F511_47298, F511_34808, F511_41303, F511_46637, F511_23976, F511_44434, F511_32512, F511_29430, F511_45225, F511_10139,
F511_18247, F511_41283, F511_45207, F511_01195, F511_45971, F511_34271, F511_29345, F511_11210, F511_08051, F511_46980, F511_32456, F511_34917, F511_28293, F511_08106, F511_09110, F511_28637, F511_44152, F511_15570, F511_38753, F511_22282, F511_43606, F511_09676, F511_16797, F511_18036, F511_12819,
F511_06434, F511_27321, F511_43915, F511_04320, F511_46987, F511_27027, F511_33125, F511_21200, F511_36482, F511_40999, F511_09819, F511_45892, F511_10634, F511_34326, F511_38087, F511_10501, F511_16656, F511_19581, F511_46805, F511_08370, F511_08925, F511_00207, F511_43996, F511_06559, F511_29830,
F511_23018, F511_08107, F511_14649, F511_47321, F511_31595, F511_46152, F511_20667, F511_45538, F511_08055, F511_08042, F511_14641, F511_28046, F511_43231, F511_14615, F511_35502, F511_25206, F511_22267, F511_22523, F511_15097, F511_10601, F511_16212, F511_32790, F511_46540, F511_32482, F511_47366,
F511_18118, F511_45316, F511_03398, F511_33842, F511_33269, F511_43793, F511_44867, F511_21129, F511_46113, F511_27948, F511_02354, F511_09393, F511_30303, F511_47713, F511_15828, F511_06899, F511_47055, F511_43142, F511_20170, F511_36129, F511_05844, F511_44696, F511_01819, F511_43827, F511_45536,
F511_41067, F511_42992, F511_13078, F511_27128, F511_29114, F511_04026, F511_18285, F511_08027, F511_07403, F511_43215, F511_34179, F511_02540, F511_10922, F511_17749, F511_24403, F511_46131, F511_02388, F511_21054, F511_20449, F511_42555, F511_27734, F511_31479, F511_33864, F511_15563, F511_41170,
F511_02407, F511_29093, F511_02127, F511_15736, F511_34922, F511_45381, F511_24391, F511_17758, F511_23559, F511_13777, F511_47078, F511_20994, F511_27801, F511_46541, F511_08127, F511_45445, F511_20265, F511_23736, F511_08864, F511_45838, F511_46948, F511_45370, F511_46307, F511_46494, F511_47355,
F511_43191, F511_12416, F511_16219, F511_10992, F511_20578, F511_46353, F511_31668, F511_02386, F511_46003, F511_17125, F511_21309, F511_45332, F511_09368, F511_07064, F511_37772, F511_21889, F511_46461, F511_04324, F511_20549, F511_32097, F511_23197, F511_28183, F511_31619, F511_42176, F511_28603,
F511_37353, F511_01157, F511_18013, F511_46328, F511_08525, F511_27252, F511_15795, F511_27375, F511_43560, F511_13034, F511_22436, F511_02378, F511_20461, F511_46756, F511_08104, F511_16204, F511_10328, F511_47136, F511_29423, F511_17117, F511_33241, F511_15037, F511_18101, F511_38873, F511_38390,
F511_35252, F511_02399, F511_47499, F511_18316, F511_09831, F511_28645, F511_19441, F511_40513, F511_09404, F511_28044, F511_47017, F511_37415, F511_34099, F511_46933, F511_47258, F511_15154, F511_35956, F511_36234, F511_39335, F511_33574, F511_34479, F511_22481, F511_05428, F511_02212, F511_04825,
F511_43964, F511_25233, F511_04337, F511_39941, F511_07522, F511_30289, F511_45884, F511_40086, F511_33293, F511_09726, F511_36704, F511_03547, F511_12395, F511_39479, F511_44235, F511_28813, F511_46935, F511_03022, F511_18555, F511_28610, F511_43718, F511_13843, F511_47238, F511_32199, F511_44170,
F511_46749, F511_24287, F511_32025, F511_09364, F511_08040, F511_42143, F511_02375, F511_16027, F511_09005, F511_38834, F511_08829, F511_34937, F511_20175, F511_34031, F511_19885, F511_45818, F511_47049, F511_45639, F511_02024, F511_26509, F511_03217, F511_39639, F511_30372, F511_08528, F511_16983,
F511_33368, F511_38950, F511_41666, F511_14048, F511_24282, F511_18533, F511_37660, F511_19242, F511_45692, F511_46255, F511_00065, F511_23534, F511_35035, F511_09408, F511_45479, F511_04496, F511_24275, F511_29082, F511_28638, F511_45183, F511_26649, F511_22257, F511_10054, F511_03258, F511_08523,
F511_26256, F511_02363, F511_44826, F511_44275, F511_02359, F511_27279, F511_39705, F511_19678, F511_46550, F511_08489, F511_33580, F511_06146, F511_35274, F511_08082, F511_22878, F511_20363, F511_27364, F511_45493, F511_43577, F511_09455, F511_08129, F511_22417, F511_40428, F511_08112, F511_08510,
F511_16732, F511_44137, F511_29096, F511_02415, F511_10382, F511_27361, F511_47518, F511_46544, F511_45903, F511_46940, F511_29957, F511_38885, F511_01779, F511_35387, F511_40239, F511_11245, F511_35359, F511_35618, F511_36044, F511_27843, F511_12611, F511_24253, F511_24344, F511_47423, F511_20948,
F511_39659, F511_17702, F511_43925, F511_47222, F511_35678, F511_47155, F511_08491, F511_08494, F511_46470, F511_08117, F511_00086, F511_41171, F511_29646, F511_10460, F511_31913, F511_43846, F511_36265, F511_09056, F511_45271, F511_26362, F511_21605, F511_36262, F511_47673, F511_45140, F511_20695,
F511_47301, F511_22111, F511_19133, F511_11837, F511_46777, F511_23226, F511_23309, F511_05680, F511_47250, F511_31940, F511_04291, F511_44634, F511_47279, F511_08504, F511_11313, F511_41086, F511_20624, F511_09652, F511_24276, F511_27567, F511_09451, F511_37373, F511_10802, F511_46002, F511_40912,
F511_11063, F511_31681, F511_02382, F511_31478, F511_30429, F511_47438, F511_22170, F511_23248, F511_36156, F511_00134, F511_23735, F511_45347, F511_36230, F511_19685, F511_11006, F511_15829, F511_20585, F511_36121, F511_46887, F511_08514, F511_46487, F511_43660, F511_05301, F511_08502, F511_09594,
F511_11951, F511_33317, F511_34198, F511_08887, F511_09360, F511_13783, F511_43669, F511_11958, F511_31397, F511_25823, F511_46253, F511_10453, F511_06068, F511_35629, F511_08522, F511_47412, F511_23577, F511_41483, F511_45696, F511_01175, F511_25204, F511_15548, F511_16146, F511_30406, F511_08026,
F511_05199, F511_14499, F511_05384, F511_46845, F511_28269, F511_18930, F511_03589, F511_03663, F511_23792, F511_13752, F511_15564, F511_47067, F511_22138, F511_47405, F511_08536, F511_43095, F511_33656, F511_04239, F511_10941, F511_30042, F511_19574, F511_21947, F511_15027, F511_45519, F511_04159,
F511_47177, F511_35879, F511_14381, F511_45784, F511_43693, F511_02396, F511_46583, F511_02406, F511_45419, F511_17833, F511_45857, F511_42381, F511_27282, F511_02390, F511_29963, F511_25379, F511_24380, F511_44356, F511_15561, F511_09476, F511_46678, F511_24592, F511_38492, F511_04513, F511_36706,
F511_44103, F511_31583, F511_47574, F511_11603, F511_30078, F511_43230, F511_45943, F511_34223, F511_13619, F511_32323, F511_46796, F511_45168, F511_08521, F511_03512, F511_13830, F511_34227, F511_47452, F511_46390, F511_28819, F511_22837, F511_08526, F511_22544, F511_28641, F511_47382, F511_46888,
F511_45560, F511_46803, F511_37027, F511_08533, F511_47393, F511_23738, F511_04319, F511_08048, F511_19484, F511_18021, F511_45822, F511_05226, F511_20817, F511_46872, F511_34778, F511_39227, F511_19727, F511_11126, F511_32290, F511_40948, F511_08087, F511_16221, F511_35670, F511_46399, F511_09295,
F511_00989, F511_17075, F511_44556, F511_30853, F511_02421, F511_04332, F511_07081, F511_42951, F511_36754, F511_32300, F511_11655, F511_11549, F511_40712, F511_05889, F511_31949, F511_47385, F511_35464, F511_00297, F511_12835, F511_45178, F511_08650, F511_04781, F511_07384, F511_07048, F511_15556,
F511_09256, F511_09392, F511_12412, F511_46377, F511_25128, F511_08505, F511_14187, F511_09703, F511_41502, F511_46769, F511_47002, F511_45873, F511_24281, F511_09367, F511_18574, F511_46939, F511_33824, F511_09456, F511_08122, F511_05118, F511_39730, F511_20565, F511_02443, F511_29924, F511_46438,
F511_25139, F511_44129, F511_43936, F511_45978, F511_31931, F511_08119, F511_33460, F511_44167, F511_47175, F511_37586, F511_18376, F511_43344, F511_13291, F511_18436, F511_38922, F511_09090, F511_47019, F511_28970, F511_09449, F511_09995, F511_15547, F511_01030, F511_22756, F511_34106, F511_45358,
F511_19677, F511_07635, F511_04495, F511_46008, F511_18091, F511_43393, F511_36086, F511_46106, F511_04099, F511_25288, F511_03683, F511_32197, F511_42755, F511_12052, F511_45320, F511_13882, F511_46738, F511_41161, F511_12286, F511_27776, F511_46125, F511_25207, F511_28720, F511_29857, F511_14074,
F511_42785, F511_44043, F511_37300, F511_43629, F511_46752, F511_32995, F511_15153, F511_40959, F511_46995, F511_47086, F511_05366, F511_47590, F511_18142, F511_31276, F511_13087, F511_46961, F511_35227, F511_31532, F511_46800, F511_47290, F511_34095, F511_46642, F511_19244, F511_27555, F511_11520,
F511_25195, F511_43240, F511_04374, F511_34780, F511_39874, F511_46258, F511_46163, F511_15373, F511_29170, F511_31374, F511_45768, F511_01163, F511_28143, F511_36096, F511_16592, F511_19662, F511_43742, F511_04742, F511_09828, F511_17907, F511_41415, F511_23537, F511_26923, F511_10706, F511_03919,
F511_36889, F511_29151, F511_24376, F511_46658, F511_25284, F511_43618, F511_17464, F511_46225, F511_46969, F511_28861, F511_02398, F511_02345, F511_46080, F511_32315, F511_36935, F511_47108, F511_23271, F511_16740, F511_12418, F511_46415, F511_45456, F511_46594, F511_40094, F511_37064, F511_33606,
F511_08080, F511_08036, F511_34480, F511_33812, F511_46587, F511_10806, F511_21684, F511_33122, F511_10368, F511_23027, F511_47406, F511_32984, F511_38860, F511_10334, F511_10049, F511_08927, F511_30341, F511_12440, F511_23340, F511_24919, F511_44194, F511_46186, F511_05905, F511_04827, F511_21166,
F511_42630, F511_45334, F511_47189, F511_46304, F511_47267, F511_25545, F511_04295, F511_46284, F511_39093, F511_22674, F511_47595, F511_45226, F511_47095, F511_44419, F511_36029, F511_47089, F511_28052, F511_13707, F511_35028, F511_45018, F511_15566, F511_45886, F511_26553, F511_35874, F511_02424,
F511_36888, F511_14148, F511_03983, F511_12011, F511_17680, F511_44984, F511_40059, F511_24274, F511_27310, F511_33549, F511_25190, F511_31338, F511_14379, F511_30501, F511_08093, F511_43538, F511_09394, F511_46098, F511_17496, F511_08098, F511_39949, F511_46032, F511_35419, F511_28043, F511_33420,
F511_43657, F511_08512, F511_43976, F511_24660, F511_32519, F511_47256, F511_03715, F511_46444, F511_46401, F511_04294, F511_41148, F511_43453, F511_45201, F511_45083, F511_35222, F511_37810, F511_46148, F511_17510, F511_08108, F511_30830, F511_46053, F511_04226, F511_47548, F511_29023, F511_27767,
F511_46644, F511_43275, F511_08128, F511_16202, F511_33290, F511_36917, F511_46421, F511_44390, F511_45281, F511_47361, F511_25885, F511_38018, F511_16885, F511_19008, F511_24899, F511_45365, F511_45528, F511_27009, F511_24918, F511_47646, F511_04935, F511_08081, F511_02053, F511_02297, F511_46614,
F511_15573, F511_39250, F511_23435, F511_06703, F511_20455, F511_05737, F511_36660, F511_05622, F511_40567, F511_37342, F511_45937, F511_02404, F511_20027, F511_31347, F511_08118, F511_28639, F511_24183, F511_30764, F511_46339, F511_08029, F511_36925, F511_07122, F511_09926, F511_46433, F511_01577,
F511_32935, F511_41847, F511_40470, F511_39169, F511_47554, F511_32495, F511_44856, F511_46195, F511_07592, F511_34098, F511_15571, F511_16436, F511_02353, F511_15695, F511_42014, F511_26220, F511_45605, F511_46700, F511_06275, F511_28545, F511_21921, F511_20966, F511_38356, F511_37308, F511_34661,
F511_24464, F511_34341, F511_09445, F511_39437, F511_08060, F511_21949, F511_39341, F511_29853, F511_10552, F511_46949, F511_15550, F511_03565, F511_46612, F511_44600, F511_25094, F511_11870, F511_46687, F511_41987, F511_07302, F511_24125, F511_45386, F511_10660, F511_02814, F511_36519, F511_06136,
F511_02298, F511_33412, F511_22780, F511_24175, F511_45877, F511_08339, F511_06606, F511_12551, F511_43223, F511_45079, F511_15554, F511_08708, F511_19396, F511_34103, F511_16335, F511_17192, F511_21644, F511_43381, F511_18375, F511_47665, F511_21769, F511_46875, F511_29962, F511_42221, F511_23037,
F511_40828, F511_15544, F511_46057, F511_46464, F511_37207, F511_38701, F511_31946, F511_45425, F511_28189, F511_43433, F511_18980, F511_30428, F511_16196, F511_26201, F511_14703, F511_15149, F511_18863, F511_31181, F511_44989, F511_45982, F511_47260, F511_26670, F511_22352, F511_42518, F511_04594,
F511_09272, F511_15291, F511_30307, F511_14086, F511_19155, F511_08100, F511_19354, F511_16972, F511_11027, F511_02408, F511_12284, F511_20407, F511_02666, F511_46690, F511_05766, F511_06679, F511_16237, F511_18802, F511_45513, F511_44649, F511_11714, F511_34338, F511_00924, F511_46862, F511_08495,
F511_24856, F511_28956, F511_45189, F511_46584, F511_04446, F511_41383, F511_08503, F511_33850, F511_18550, F511_06254, F511_14372, F511_04571, F511_46511, F511_30224, F511_17537, F511_35473, F511_31610, F511_03451, F511_31991, F511_04896, F511_47137, F511_26527, F511_24880, F511_35486, F511_47503,
F511_46189, F511_41839, F511_17321, F511_25250, F511_42248, F511_31325, F511_20583, F511_23989, F511_14356, F511_30140, F511_46916, F511_35791, F511_09089, F511_45191, F511_31356, F511_33758, F511_36462, F511_46354, F511_09403, F511_02420, F511_03559, F511_30556, F511_34030, F511_31294, F511_22754,
F511_03230, F511_14849, F511_04328, F511_45311, F511_38801, F511_35743, F511_03545, F511_40482, F511_18740, F511_46064, F511_17162, F511_35759, F511_45944, F511_02978, F511_46762, F511_14858, F511_47445, F511_08534, F511_41019, F511_29006, F511_44332, F511_47313, F511_08052, F511_47048, F511_10905,
F511_31524, F511_03392, F511_46815, F511_27167, F511_26077, F511_22235, F511_13773, F511_16973, F511_07928, F511_39009, F511_47240, F511_44935, F511_21250, F511_43607, F511_42939, F511_15567, F511_12337, F511_13784, F511_41704, F511_43309, F511_39260, F511_02385, F511_09401, F511_45203, F511_41665,
F511_04334, F511_08028, F511_19268, F511_33291, F511_33686, F511_46297, F511_20892, F511_46501, F511_45623, F511_10053, F511_42255, F511_27775, F511_17187, F511_38306, F511_46866, F511_05537, F511_42699, F511_47463, F511_15924, F511_08492, F511_09407, F511_47120, F511_21693, F511_22266, F511_08539,
F511_43192, F511_10504, F511_39775, F511_09448, F511_34781, F511_43558, F511_44187, F511_27870, F511_13106, F511_36264, F511_08050, F511_09400, F511_46356, F511_17096, F511_04311, F511_45703, F511_02674, F511_02372, F511_46101, F511_01627, F511_35996, F511_18463, F511_02370, F511_09391, F511_08030,
F511_34022, F511_46608, F511_16513, F511_45532, F511_45592, F511_28828, F511_07518, F511_41325, F511_46941, F511_05022, F511_36249, F511_18426, F511_45987, F511_39794, F511_47465, F511_02368, F511_20539, F511_31904, F511_39565, F511_45708, F511_46184, F511_11228, F511_41604, F511_23685, F511_08038,
F511_21070, F511_15553, F511_42465, F511_02414, F511_36950, F511_02409, F511_43889, F511_47524, F511_21539, F511_13565, F511_42526, F511_26144, F511_46427, F511_14980, F511_02645, F511_25198, F511_06158, F511_46329, F511_08092, F511_34004, F511_41876, F511_30080, F511_10354, F511_43550, F511_04323,
F511_28646, F511_26771, F511_23786, F511_32461, F511_30648, F511_46925, F511_15145, F511_23971, F511_23920, F511_35552, F511_03974, F511_13939, F511_23082, F511_08383, F511_16179, F511_03155, F511_04284, F511_24476, F511_45197, F511_12635, F511_45566, F511_23458, F511_43421, F511_29370, F511_06540,
F511_15568, F511_41581, F511_22318, F511_20302, F511_42500, F511_07465, F511_45468, F511_45997, F511_08496, F511_20185, F511_24285, F511_31544, F511_45781, F511_46139, F511_38965, F511_46147, F511_47039, F511_43319, F511_40876, F511_01089, F511_31200, F511_28760, F511_19578, F511_05696, F511_45667,
F511_04610, F511_45764, F511_08497, F511_24277, F511_35425, F511_45193, F511_47757, F511_47080, F511_34645, F511_34974, F511_46910, F511_00611, F511_47443, F511_21950, F511_21285, F511_29654, F511_44465, F511_46693, F511_04322, F511_45094, F511_43363, F511_18180, F511_09409, F511_38964, F511_24159,
F511_47312, F511_36924, F511_40831, F511_42275, F511_16935, F511_47302, F511_00161, F511_47005, F511_31302, F511_19499, F511_31088, F511_08120, F511_45900, F511_33879, F511_24713, F511_31274, F511_40366, F511_30376, F511_05939, F511_08524, F511_08263, F511_08103, F511_31230, F511_46545, F511_28958,
F511_43851, F511_02416, F511_45788, F511_24414, F511_39936, F511_47113, F511_13192, F511_44798, F511_37960, F511_42648, F511_34122, F511_47353, F511_06422, F511_12188, F511_22218, F511_18806, F511_18624, F511_45785, F511_07679, F511_46199, F511_00153, F511_17487, F511_02743, F511_04317, F511_14830,
F511_38329, F511_33274, F511_15987, F511_27817, F511_23586, F511_08095, F511_44355, F511_37700, F511_16220, F511_09388, F511_24717, F511_27535, F511_43386, F511_08360, F511_08535, F511_42515, F511_09365, F511_44828, F511_43434, F511_21806, F511_16939, F511_16934, F511_15565, F511_08084, F511_00035,
F511_26751, F511_03081, F511_37459, F511_04775, F511_27337, F511_18326, F511_05501, F511_15847, F511_00813, F511_47152, F511_05326, F511_21453, F511_14584, F511_32970, F511_15560, F511_40436, F511_08605, F511_06103, F511_02349, F511_16876, F511_10122, F511_31015, F511_27429, F511_32643, F511_21765,
F511_04764, F511_24283, F511_12288, F511_41068, F511_13983, F511_46065, F511_25567, F511_03511, F511_27582, F511_35642, F511_01074, F511_45546, F511_29960, F511_46234, F511_08517, F511_24944, F511_15555, F511_47531, F511_26439, F511_45879, F511_27672, F511_26515, F511_47028, F511_02002, F511_42778,
F511_28484, F511_29467, F511_08079, F511_04066, F511_02500, F511_01931, F511_10181, F511_18678, F511_22351, F511_46457, F511_46985, F511_34096, F511_26223, F511_31780, F511_45120, F511_46809, F511_01917, F511_27988, F511_13702, F511_45962, F511_45601, F511_02395, F511_04308, F511_43728, F511_21068,
F511_41782, F511_47318, F511_47397, F511_45539, F511_39190, F511_14144, F511_30766, F511_02380, F511_20155, F511_14135, F511_07263, F511_47099, F511_10040, F511_45218, F511_23356, F511_03470, F511_08500, F511_04300, F511_45171, F511_06946, F511_45890, F511_19475, F511_13404, F511_19452, F511_46661,
F511_23902, F511_32249, F511_08712, F511_08031, F511_45162, F511_46144, F511_39547, F511_08529, F511_06879, F511_10212, F511_32827, F511_46603, F511_15780, F511_21213, F511_20928, F511_45464, F511_20039, F511_40394, F511_36320, F511_45688, F511_25108, F511_40686, F511_02023, F511_20518, F511_10671,
F511_03039, F511_45020, F511_03219, F511_47073, F511_08099, F511_31676, F511_38815, F511_18568, F511_04321, F511_18350, F511_46395, F511_24278, F511_10058, F511_46659, F511_04313, F511_47061, F511_06227, F511_13740, F511_33289, F511_23045, F511_35393, F511_43209, F511_39912, F511_21943, F511_01620,
F511_08530, F511_46480, F511_44133, F511_37791, F511_43791, F511_39938, F511_11733, F511_02852, F511_03376, F511_45216, F511_46526, F511_44631, F511_01787, F511_14343, F511_05278, F511_43608, F511_19310, F511_09375, F511_38450, F511_19109, F511_45763, F511_36601, F511_19132, F511_28042, F511_42567,
F511_12547, F511_24467, F511_44124, F511_11223, F511_42256, F511_30473, F511_46936, F511_04307, F511_17472, F511_17468, F511_16224, F511_20191, F511_39996, F511_07696, F511_03707, F511_02350, F511_47343, F511_44913, F511_45863, F511_45463, F511_19599, F511_15753, F511_47046, F511_26491, F511_32099,
F511_14982, F511_22786, F511_25291, F511_44112, F511_40736, F511_47104, F511_34458, F511_29499, F511_29706, F511_46230, F511_19186, F511_15117, F511_21110, F511_02365, F511_46455, F511_15825, F511_14066, F511_45694, F511_46004, F511_24280, F511_46802, F511_25193, F511_08041, F511_46117, F511_16319,
F511_46681, F511_47150, F511_45660, F511_45862, F511_47573, F511_45138, F511_45297, F511_07769, F511_22066, F511_25197, F511_14746, F511_18293, F511_00156, F511_46085, F511_02366, F511_01525, F511_22719, F511_09694, F511_24074, F511_17849, F511_29965, F511_10299, F511_08101, F511_11031, F511_35168,
F511_32216, F511_08825, F511_36713, F511_45488, F511_15957, F511_39333, F511_22157, F511_02652, F511_15287, F511_09457, F511_02352, F511_45105, F511_16203, F511_02346, F511_21157, F511_35444, F511_13991, F511_22057, F511_02384, F511_47630, F511_25839, F511_46555, F511_15470, F511_46655, F511_37249,
F511_45557, F511_47272, F511_38474, F511_26327, F511_16714, F511_30854, F511_16227, F511_09855, F511_32992, F511_45511, F511_46660, F511_03251, F511_38716, F511_27492, F511_29827, F511_39284, F511_04285, F511_46375, F511_02364, F511_04287, F511_17565, F511_21622, F511_36756, F511_31102, F511_20860,
F511_46231, F511_02391, F511_46841, F511_18205, F511_22687, F511_35321, F511_09254, F511_20359, F511_44202, F511_27286, F511_28518, F511_25070, F511_16208, F511_43409, F511_32582, F511_10826, F511_24168, F511_25779, F511_33564, F511_39006, F511_08506, F511_30753, F511_35831, F511_23828, F511_44455,
F511_09236, F511_28477, F511_18842, F511_37953, F511_12010, F511_45087, F511_22521, F511_00891, F511_12670, F511_43258, F511_15150, F511_03072, F511_39804, F511_47134, F511_46389, F511_44269, F511_14537, F511_11707, F511_02369, F511_30017, F511_46441, F511_08538, F511_12254, F511_09712, F511_23712,
F511_45934, F511_06991, F511_09849, F511_25667, F511_47651, F511_47327, F511_41674, F511_40890
